Cell wall organisation > hemicellulose > heteromannan
Manihot esculenta, MapMan bin assignment (MapMan store resource 540)

Identifier: 21.2.3
Parent bin: Cell wall organisation > hemicellulose
Child terms with annotated genes: Cell wall organisation > hemicellulose > heteromannan > biosynthesis (13); Cell wall organisation > hemicellulose > heteromannan > modification and degradation (11)

Cell wall organisation > hemicellulose > heteromannan > biosynthesis (13):
LOC110613319 LOC110626608 LOC110615734 LOC110602563 LOC110602981 LOC110624591 manes.09g059800 LOC110627299 LOC110611462 LOC110620457 LOC110630251 LOC110622621 LOC110620183

Cell wall organisation > hemicellulose > heteromannan > modification and degradation (11):
LOC110608466 LOC110614915 LOC110614980 LOC110619024 LOC110620003 LOC110630143 manes.01g248000 manes.05g156900 manes.11g077700 manes.s001000 manes.s107800
